Energy Metabolism in Nitratiruptor tergarcus DSM 16512
Subsystem of EMBL GEMs Nitratiruptor tergarcus DSM 16512, a genome-scale metabolic model of Nitratiruptor tergarcus DSM 16512. It holds 5 reactions and 2 genes.
The model file names no subsystems; reactions are grouped by the subsystem or pathway that their identifiers have in BiGG, VMH, KEGG or MetaCyc, so a group may be only a fragment of its pathway.

- 2 Fe3+ [extracellular space] + Ubiquinol [cytosol] → 2 Fe2+ [extracellular space] + 2 H+ [extracellular space] + Ubiquinone [cytosol]. Quinon:iron(III) oxidoreductase, no gene assigned.
- 3 H+ [cytosol] + NADH [cytosol] + Ubiquinone [cytosol] → NAD+ [cytosol] + 2 H+ [extracellular space] + Ubiquinol [cytosol]. NADH dehydrogenase, encoded by WP_084275190.1.
- 4 H+ [cytosol] + 0.5 O2 [cytosol] + 2 Ferrocytochrome C [cytosol] → H2O [cytosol] + 2 H+ [periplasm] + 2 Ferricytochrome c [cytosol]. Cytochrome-c oxidase (2 protons translocated) periplasm (EC 1.9.3.1), no gene assigned.
- Ferrocytochrome c C42H53FeN8O6S2 + Ferricytochrome c ⇌ Ferricytochrome b + Ferrocytochrome C in the cytosol. Cytochrome b Cytochrome c electron transfer, encoded by WP_084274767.1.
- Menaquinol 8 [cytosol] + 2 Ferricytochrome b [cytosol] → Menaquinone 8 [cytosol] + 2 H+ [periplasm] + 2 Ferrocytochrome c C42H53FeN8O6S2 [cytosol]. Cytochrome b Menaquinone oxidoreductase, no gene assigned.